Organism: Sphingomonas changbaiensis NBRC 104936. Proteins placed by automatic annotation (unreviewed entries).

Member: 2-methoxy-6-polyprenyl-1,4-benzoquinol methylase (EC 2.1.1.201); demethylmenaquinone methyltransferase (EC 2.1.1.163). Genes: ubiE (SCH01S_09_00210, A0A0E9MKW0)
  a 2-methoxy-6-(all-trans-polyprenyl)benzene-1,4-diol + S-adenosyl-L-methionine = a 5-methoxy-2-methyl-3-(all-trans-polyprenyl)benzene-1,4-diol + S-adenosyl-L-homocysteine + H(+) [RHEA:28286]
  a 2-demethylmenaquinol + S-adenosyl-L-methionine = a menaquinol + S-adenosyl-L-homocysteine + H(+) [RHEA:42640]
Member: 3-demethylubiquinol 3-O-methyltransferase (EC 2.1.1.64); 2-polyprenyl-6-hydroxyphenol methylase (EC 2.1.1.222). Genes: ubiG (SCH01S_51_00300, A0A0E9MSZ1)
  a 3-demethylubiquinol + S-adenosyl-L-methionine = a ubiquinol + S-adenosyl-L-homocysteine + H(+) [RHEA:44380]
  a 3-(all-trans-polyprenyl)benzene-1,2-diol + S-adenosyl-L-methionine = a 2-methoxy-6-(all-trans-polyprenyl)phenol + S-adenosyl-L-homocysteine + H(+) [RHEA:31411]
Member: 3-demethoxyubiquinol 3-hydroxylase (EC 1.14.99.60). Genes: coq7 (SCH01S_52_00030, A0A0E9MSR3)
  a 5-methoxy-2-methyl-3-(all-trans-polyprenyl)benzene-1,4-diol + AH2 + O2 = a 3-demethylubiquinol + A + H2O [RHEA:50908]
Other members. Genes: ubiB (SCH01S_09_00200, A0A0E9MKY5), SCH01S_42_00590 (A0A0E9MRG3)

Pathway: ubiquinone biosynthesis (cofactor biosynthesis) in Sphingomonas changbaiensis NBRC 104936.
